# One carbon pool by folate - Desulfurobacterium thermolithotrophum
KEGG pathway dte00670
Organism: Desulfurobacterium thermolithotrophum (Prokaryotes > Bacteria > Aquificota > Desulfurobacterium)
The steps and any description are KEGG's general ones. This genome's genes are matched to them by orthology.
Only part of this genome's gene assignments is listed here.
Class: Metabolism > Metabolism of cofactors and vitamins

C1-unit interconversion, prokaryotes (module M00140, partly present):
1. Tetrahydrofolate <=> 5,10-Methylenetetrahydrofolate. 5,10-Methylenetetrahydrofolate + Glycine + H2O <=> Tetrahydrofolate + L-Serine (R00945, EC 2.1.2.1). Catalysed by glycine hydroxymethyltransferase: Dester_0839.
2. 5,10-Methylenetetrahydrofolate <=> 5,10-Methenyltetrahydrofolate. 5,10-Methylenetetrahydrofolate + NADP+ <=> 5,10-Methenyltetrahydrofolate + NADPH (R01220, EC 1.5.1.5). Catalysed by methylenetetrahydrofolate dehydrogenase (NADP+) / methenyltetrahydrofolate cyclohydrolase: Dester_0434.
3. 5,10-Methenyltetrahydrofolate <=> 10-Formyltetrahydrofolate. 5,10-Methenyltetrahydrofolate + H2O <=> 10-Formyltetrahydrofolate + H+ (R01655, EC 3.5.4.9). Catalysed by methylenetetrahydrofolate dehydrogenase (NADP+) / methenyltetrahydrofolate cyclohydrolase: Dester_0434.
4. 10-Formyltetrahydrofolate <=> Tetrahydrofolate. Reaction R00943.

Methionine degradation (module M00035, partly present):
1. L-Methionine => S-Adenosyl-L-methionine. Orthophosphate + Diphosphate + S-Adenosyl-L-methionine <=> ATP + L-Methionine + H2O (R00177, EC 2.5.1.6). Catalysed by S-adenosylmethionine synthetase: Dester_0803.
2. S-Adenosyl-L-methionine => S-Adenosyl-L-homocysteine. S-Adenosyl-L-methionine + DNA cytosine <=> S-Adenosyl-L-homocysteine + 5-Methylcytosine in DNA (R04858, EC 2.1.1.37). Catalysed by DNA (cytosine-5)-methyltransferase 1: Dester_0402.
3. S-Adenosyl-L-homocysteine => L-Homocysteine. S-Adenosyl-L-homocysteine + H2O <=> Adenosine + L-Homocysteine (R00192, EC 3.13.2.1). Catalysed by adenosylhomocysteinase: Dester_1104.
4. L-Serine + L-Homocysteine => L-Cystathionine. Reaction R01290.

Further reactions:
5-Methyltetrahydrofolate <=> Tetrahydrofolate. 5-Methyltetrahydrofolate + L-Homocysteine <=> Tetrahydrofolate + L-Methionine (R00946, EC 2.1.1.13). Catalysed by 5-methyltetrahydrofolate--homocysteine methyltransferase: Dester_1158.
5,10-Methylenetetrahydrofolate <=> Tetrahydrofolate. 5,10-Methylenetetrahydrofolate + dUMP + NADPH + H+ <=> Tetrahydrofolate + dTMP + NADP+ (R06613, EC 2.1.1.148). Catalysed by thymidylate synthase (FAD): Dester_0323.
5,10-Methylenetetrahydrofolate => 5-Methyltetrahydrofolate. 5-Methyltetrahydrofolate + NAD+ <=> 5,10-Methylenetetrahydrofolate + NADH + H+ (R07168, EC 1.5.1.54). Catalysed by methylenetetrahydrofolate reductase (NADH): Dester_0889.
Folinic acid => 5,10-Methenyltetrahydrofolate. ATP + Folinic acid + H+ <=> ADP + Orthophosphate + 5,10-Methenyltetrahydrofolate (R02301, EC 6.3.3.2). Catalysed by 5-formyltetrahydrofolate cyclo-ligase: Dester_0629.
5,10-Methenyltetrahydrofolate => Tetrahydrofolate. 5'-Phosphoribosylglycinamide + 5,10-Methenyltetrahydrofolate + H2O <=> 5'-Phosphoribosyl-N-formylglycinamide + Tetrahydrofolate (R04326, EC 2.1.2.2). Catalysed by phosphoribosylglycinamide formyltransferase 1: Dester_1197.
10-Formyltetrahydrofolate => Tetrahydrofolate. 10-Formyltetrahydrofolate + H2O <=> Formate + Tetrahydrofolate (R00944, EC 3.5.1.10). Catalysed by formyltetrahydrofolate deformylase: Dester_0362.
10-Formyltetrahydrofolate <=> Tetrahydrofolate. 10-Formyltetrahydrofolate + 5'-Phosphoribosylglycinamide <=> Tetrahydrofolate + 5'-Phosphoribosyl-N-formylglycinamide (R04325, EC 2.1.2.2). Catalysed by phosphoribosylglycinamide formyltransferase 1: Dester_1197.
10-Formyltetrahydrofolate <=> Tetrahydrofolate. 10-Formyltetrahydrofolate + 1-(5'-Phosphoribosyl)-5-amino-4-imidazolecarboxamide <=> Tetrahydrofolate + 1-(5'-Phosphoribosyl)-5-formamido-4-imidazolecarboxamide (R04560, EC 2.1.2.3). Catalysed by phosphoribosylaminoimidazolecarboxamide formyltransferase / IMP cyclohydrolase: Dester_0983.
